A KEGG organism pathway
Organism: Onychostruthus taczanowskii (white-rumped snowfinch) (Eukaryotes > Animals > Birds > Passeriformes)
Projected from a reference pathway through KEGG orthologs, so not all of it need apply to this organism.

Reaction sequence 1
1. AMP => IMP. AMP + H2O <=> IMP + Ammonia (R00181, EC 3.5.4.6). Catalysed by AMP deaminase: AMPD3 (121341582), AMPD2 (121345598), AMPD1 (121345652).
2. IMP => Inosine. IMP + H2O <=> Inosine + Orthophosphate (R01126, EC 3.1.3.5). Catalysed by 5'-nucleotidase: NT5M (121334457), NT5C (121338303), 121341531, NT5C2 (121341633), NT5C1A (121342765), 121344750, 121346822; 5'-nucleotidase: NT5E (121339998).
3. From the substrate of step 1: AMP => Adenosine. AMP + H2O <=> Adenosine + Orthophosphate (R00183, EC 3.1.3.5). Catalysed by 5'-nucleotidase: NT5M, NT5C, 121341531, NT5C2, NT5C1A, 121344750, 121346822; 5'-nucleotidase: NT5E.
4. Adenosine => Inosine. Adenosine + H2O <=> Inosine + Ammonia (R01560, EC 3.5.4.4). Catalysed by adenosine deaminase: ADA (121343804); purine-nucleoside/S-methyl-5'-thioadenosine phosphorylase / adenosine deaminase: LACC1 (121337342); adenosine deaminase CECR1: ADA2 (121332792).
5. Inosine <=> Hypoxanthine. Inosine + Orthophosphate <=> Hypoxanthine + alpha-D-Ribose 1-phosphate (R01863, EC 2.4.2.1). Catalysed by purine-nucleoside phosphorylase: PNP (121334003); purine-nucleoside/S-methyl-5'-thioadenosine phosphorylase / adenosine deaminase: LACC1.
6. Hypoxanthine => Xanthine. Hypoxanthine + NAD+ + H2O <=> Xanthine + NADH + H+ (R01768, EC 1.17.1.4). Catalysed by xanthine dehydrogenase/oxidase: XDH (121346920). Alternatively: Hypoxanthine + Oxygen + H2O <=> Xanthine + Hydrogen peroxide (R01769, EC 1.17.3.2). Catalysed by xanthine dehydrogenase/oxidase: XDH.
7. Xanthine => Urate. Xanthine + NAD+ + H2O <=> Urate + NADH + H+ (R02103, EC 1.17.1.4). Catalysed by xanthine dehydrogenase/oxidase: XDH. Alternatively: Xanthine + H2O + Oxygen <=> Urate + Hydrogen peroxide (R02107, EC 1.17.3.2). Catalysed by xanthine dehydrogenase/oxidase: XDH.

Reaction sequence 2
1. IMP => N6-(1,2-Dicarboxyethyl)-AMP. GTP + IMP + L-Aspartate <=> GDP + Orthophosphate + N6-(1,2-Dicarboxyethyl)-AMP (R01135, EC 6.3.4.4). Catalysed by adenylosuccinate synthase: ADSS1 (121333872), ADSS2 (121335780).
2. N6-(1,2-Dicarboxyethyl)-AMP => AMP. N6-(1,2-Dicarboxyethyl)-AMP <=> Fumarate + AMP (R01083, EC 4.3.2.2). Catalysed by adenylosuccinate lyase: ADSL (121342461).
3. AMP <=> ADP. ATP + AMP <=> 2 ADP (R00127, EC 2.7.4.3). Catalysed by adenylate kinase: AK8 (121336851), AK1 (121337068), AK2 (121342817), AK7 (121343082), AK5 (121344943), AK4 (121345208); adenylate kinase: AK6 (121347757); adenylate/nucleoside-diphosphate kinase: AK9 (121341396). Alternatively: Nucleoside triphosphate + AMP <=> NDP + ADP (R00333, EC 2.7.4.10). Catalysed by nucleoside-triphosphate--adenylate kinase: AK3 (121332003).
4. ADP <=> ATP. ATP + NDP <=> ADP + Nucleoside triphosphate (R00331, EC 2.7.4.6). Catalysed by nucleoside-diphosphate kinase: NME4 (121337077), NME3 (121337111), NME6 (121337183), 121338370, 121338430, NME7 (121339362); adenylate/nucleoside-diphosphate kinase: AK9.

Reaction sequence 3
1. IMP => Xanthosine 5'-phosphate. IMP + NAD+ + H2O <=> Xanthosine 5'-phosphate + NADH + H+ (R01130, EC 1.1.1.205). Catalysed by IMP dehydrogenase: IMPDH2 (121347285).
2. Xanthosine 5'-phosphate => GMP. ATP + Xanthosine 5'-phosphate + Ammonia <=> AMP + Diphosphate + GMP (R01230, EC 6.3.5.2). Catalysed by GMP synthase (glutamine-hydrolysing): GMPS (121336650). Alternatively: ATP + Xanthosine 5'-phosphate + L-Glutamine + H2O <=> AMP + Diphosphate + GMP + L-Glutamate (R01231, EC 6.3.5.2). Catalysed by GMP synthase (glutamine-hydrolysing): GMPS.
3. GMP <=> GDP. ATP + GMP <=> ADP + GDP (R00332, EC 2.7.4.8). Catalysed by guanylate kinase: GUK1 (121338159).
4. GDP <=> GTP. ATP + GDP <=> ADP + GTP (R00330, EC 2.7.4.6). Catalysed by nucleoside-diphosphate kinase: NME4, NME3, NME6, 121338370, 121338430, NME7; adenylate/nucleoside-diphosphate kinase: AK9.

Reaction sequence 4
1. GMP => Guanosine. GMP + H2O <=> Guanosine + Orthophosphate (R01227, EC 3.1.3.5). Catalysed by 5'-nucleotidase: NT5M, NT5C, 121341531, NT5C2, NT5C1A, 121344750, 121346822; 5'-nucleotidase: NT5E.
2. Guanosine <=> Guanine. Guanosine + Orthophosphate <=> Guanine + alpha-D-Ribose 1-phosphate (R02147, EC 2.4.2.1). Catalysed by purine-nucleoside phosphorylase: PNP; purine-nucleoside/S-methyl-5'-thioadenosine phosphorylase / adenosine deaminase: LACC1.
3. Guanine => Xanthine. Guanine + H2O <=> Xanthine + Ammonia (R01676, EC 3.5.4.3). Catalysed by guanine deaminase: GDA (121345385).
4. Xanthine => Urate. Reaction R02103 (XDH), as in step 7 of reaction sequence 1. Alternatively: Reaction R02107 (XDH), as in step 7 of reaction sequence 1.

Reaction sequence 5
1. ADP => dADP. dADP + Thioredoxin disulfide + H2O <=> Thioredoxin + ADP (R02017, EC 1.17.4.1). Catalysed by ribonucleoside-diphosphate reductase subunit M1: RRM1 (121334240); ribonucleoside-diphosphate reductase subunit M2: RRM2B (121340349), RRM2 (121344810).
2. dADP <=> dATP. ATP + dADP <=> ADP + dATP (R01137, EC 2.7.4.6). Catalysed by nucleoside-diphosphate kinase: NME4, NME3, NME6, 121338370, 121338430, NME7; adenylate/nucleoside-diphosphate kinase: AK9.
3. New starting compound: GDP => dGDP. dGDP + Thioredoxin disulfide + H2O <=> GDP + Thioredoxin (R02019, EC 1.17.4.1). Catalysed by ribonucleoside-diphosphate reductase subunit M1: RRM1; ribonucleoside-diphosphate reductase subunit M2: RRM2B, RRM2.
4. dGDP <=> dGTP. ATP + dGDP <=> ADP + dGTP (R01857, EC 2.7.4.6). Catalysed by nucleoside-diphosphate kinase: NME4, NME3, NME6, 121338370, 121338430, NME7; adenylate/nucleoside-diphosphate kinase: AK9.
5. New starting compound: CDP => dCDP. dCDP + Thioredoxin disulfide + H2O <=> Thioredoxin + CDP (R02024, EC 1.17.4.1). Catalysed by ribonucleoside-diphosphate reductase subunit M1: RRM1; ribonucleoside-diphosphate reductase subunit M2: RRM2B, RRM2.
6. dCDP => dCTP. ATP + dCDP <=> ADP + dCTP (R02326, EC 2.7.4.6). Catalysed by nucleoside-diphosphate kinase: NME4, NME3, NME6, 121338370, 121338430, NME7; adenylate/nucleoside-diphosphate kinase: AK9.
7. New starting compound: UDP => dUDP. dUDP + Thioredoxin disulfide + H2O <=> Thioredoxin + UDP (R02018, EC 1.17.4.1). Catalysed by ribonucleoside-diphosphate reductase subunit M1: RRM1; ribonucleoside-diphosphate reductase subunit M2: RRM2B, RRM2.
8. dUDP => dUTP. ATP + dUDP <=> ADP + dUTP (R02331, EC 2.7.4.6). Catalysed by nucleoside-diphosphate kinase: NME4, NME3, NME6, 121338370, 121338430, NME7; adenylate/nucleoside-diphosphate kinase: AK9.

Reaction sequence 6 (genes listed for only part of it)
1. 5-Phospho-alpha-D-ribose 1-diphosphate + L-Glutamine => 5-Phosphoribosylamine. 5-Phosphoribosylamine + Diphosphate + L-Glutamate <=> L-Glutamine + 5-Phospho-alpha-D-ribose 1-diphosphate + H2O (R01072, EC 2.4.2.14). Catalysed by amidophosphoribosyltransferase: PPAT (121335132).
2. 5-Phosphoribosylamine => 5'-Phosphoribosylglycinamide. ATP + 5-Phosphoribosylamine + Glycine <=> ADP + Orthophosphate + 5'-Phosphoribosylglycinamide (R04144, EC 6.3.4.13). Catalysed by phosphoribosylamine--glycine ligase / phosphoribosylglycinamide formyltransferase / phosphoribosylformylglycinamidine cyclo-ligase: 121334741, GART (121334747).
3. 5'-Phosphoribosylglycinamide => 5'-Phosphoribosyl-N-formylglycinamide. 10-Formyltetrahydrofolate + 5'-Phosphoribosylglycinamide <=> Tetrahydrofolate + 5'-Phosphoribosyl-N-formylglycinamide (R04325, EC 2.1.2.2). Catalysed by phosphoribosylamine--glycine ligase / phosphoribosylglycinamide formyltransferase / phosphoribosylformylglycinamidine cyclo-ligase: 121334741, GART.
4. 5'-Phosphoribosyl-N-formylglycinamide => 2-(Formamido)-N1-(5'-phosphoribosyl)acetamidine. Reaction R04463. No gene is listed for this step.
5. 2-(Formamido)-N1-(5'-phosphoribosyl)acetamidine => Aminoimidazole ribotide. ATP + 2-(Formamido)-N1-(5'-phosphoribosyl)acetamidine <=> ADP + Orthophosphate + Aminoimidazole ribotide (R04208, EC 6.3.3.1). Catalysed by phosphoribosylamine--glycine ligase / phosphoribosylglycinamide formyltransferase / phosphoribosylformylglycinamidine cyclo-ligase: 121334741, GART.
6. Aminoimidazole ribotide => 5-Carboxyamino-1-(5-phospho-D-ribosyl)imidazole. Reaction R07404. No gene is listed for this step.
7. 5-Carboxyamino-1-(5-phospho-D-ribosyl)imidazole <=> 1-(5-Phospho-D-ribosyl)-5-amino-4-imidazolecarboxylate. Reaction R07405. No gene is listed for this step.
- Alternative to steps 6-7: Aminoimidazole ribotide <=> 1-(5-Phospho-D-ribosyl)-5-amino-4-imidazolecarboxylate. 1-(5-Phospho-D-ribosyl)-5-amino-4-imidazolecarboxylate <=> Aminoimidazole ribotide + CO2 (R04209, EC 4.1.1.21). Catalysed by phosphoribosylaminoimidazole carboxylase / phosphoribosylaminoimidazole-succinocarboxamide synthase: PAICS (121335133).
8. 1-(5-Phospho-D-ribosyl)-5-amino-4-imidazolecarboxylate <=> 1-(5'-Phosphoribosyl)-5-amino-4-(N-succinocarboxamide)-imidazole. ATP + 1-(5-Phospho-D-ribosyl)-5-amino-4-imidazolecarboxylate + L-Aspartate <=> ADP + Orthophosphate + 1-(5'-Phosphoribosyl)-5-amino-4-(N-succinocarboxamide)-imidazole (R04591, EC 6.3.2.6). Catalysed by phosphoribosylaminoimidazole carboxylase / phosphoribosylaminoimidazole-succinocarboxamide synthase: PAICS.
9. 1-(5'-Phosphoribosyl)-5-amino-4-(N-succinocarboxamide)-imidazole <=> 1-(5'-Phosphoribosyl)-5-amino-4-imidazolecarboxamide. 1-(5'-Phosphoribosyl)-5-amino-4-(N-succinocarboxamide)-imidazole <=> Fumarate + 1-(5'-Phosphoribosyl)-5-amino-4-imidazolecarboxamide (R04559, EC 4.3.2.2). Catalysed by adenylosuccinate lyase: ADSL.
10. 1-(5'-Phosphoribosyl)-5-amino-4-imidazolecarboxamide => 1-(5'-Phosphoribosyl)-5-formamido-4-imidazolecarboxamide. 10-Formyltetrahydrofolate + 1-(5'-Phosphoribosyl)-5-amino-4-imidazolecarboxamide <=> Tetrahydrofolate + 1-(5'-Phosphoribosyl)-5-formamido-4-imidazolecarboxamide (R04560, EC 2.1.2.3). Catalysed by phosphoribosylaminoimidazolecarboxamide formyltransferase / IMP cyclohydrolase: ATIC (121339752).
11. 1-(5'-Phosphoribosyl)-5-formamido-4-imidazolecarboxamide <=> IMP. IMP + H2O <=> 1-(5'-Phosphoribosyl)-5-formamido-4-imidazolecarboxamide (R01127, EC 3.5.4.10). Catalysed by phosphoribosylaminoimidazolecarboxamide formyltransferase / IMP cyclohydrolase: ATIC.

Further reactions
- Urate => 5-Hydroxyisourate. Urate + Oxygen + H2O <=> 5-Hydroxyisourate + Hydrogen peroxide (R02106, EC 1.7.3.3). Catalysed by urate oxidase: 121345123.
- 5-Hydroxyisourate => 5-Hydroxy-2-oxo-4-ureido-2,5-dihydro-1H-imidazole-5-carboxylate. 5-Hydroxyisourate + H2O <=> 5-Hydroxy-2-oxo-4-ureido-2,5-dihydro-1H-imidazole-5-carboxylate (R06601, EC 3.5.2.17). Catalysed by 5-hydroxyisourate hydrolase: 121334020.
- D-Ribose 5-phosphate => 5-Phospho-alpha-D-ribose 1-diphosphate. ATP + D-Ribose 5-phosphate <=> AMP + 5-Phospho-alpha-D-ribose 1-diphosphate (R01049, EC 2.7.6.1). Catalysed by ribose-phosphate pyrophosphokinase: PRPS1 (121331679), PRPS2 (121342220).
- 1-(5'-Phosphoribosyl)-5-amino-4-imidazolecarboxamide <=> 5-Amino-4-imidazolecarboxyamide. 1-(5'-Phosphoribosyl)-5-amino-4-imidazolecarboxamide + Diphosphate <=> 5-Amino-4-imidazolecarboxyamide + 5-Phospho-alpha-D-ribose 1-diphosphate (R04378, EC 2.4.2.7). Catalysed by adenine phosphoribosyltransferase: APRT (121333792).
- Hypoxanthine => IMP. IMP + Diphosphate <=> Hypoxanthine + 5-Phospho-alpha-D-ribose 1-diphosphate (R01132, EC 2.4.2.8). Catalysed by hypoxanthine phosphoribosyltransferase: HPRT1 (121331837), 121347615.
- Adenine <=> Deoxyadenosine. Deoxyadenosine + Orthophosphate <=> Adenine + 2-Deoxy-D-ribose 1-phosphate (R02557, EC 2.4.2.1). Catalysed by purine-nucleoside phosphorylase: PNP.
- Deoxyadenosine => dAMP. ATP + Deoxyadenosine <=> ADP + dAMP (R02089, EC 2.7.1.76). Catalysed by deoxycitidine/deoxyadenosine/deoxyguanosine kinase: 121332426, DCK (121348175).
- dAMP <=> dADP. ATP + dAMP <=> ADP + dADP (R01547, EC 2.7.4.3). Catalysed by adenylate kinase: AK8, AK1, AK2, AK7, AK5, AK4; adenylate kinase: AK6; adenylate/nucleoside-diphosphate kinase: AK9.
- dAMP <=> Deoxyadenosine. dAMP + H2O <=> Deoxyadenosine + Orthophosphate (R02088, EC 3.1.3.5, 3.1.3.89). Catalysed by 5'-nucleotidase: NT5M, NT5C, 121341531, NT5C2, NT5C1A, 121344750, 121346822; 5'-deoxynucleotidase: HDDC2 (121346193); 5'-nucleotidase: NT5E.
- Deoxyadenosine => Deoxyinosine. Deoxyadenosine + H2O <=> Deoxyinosine + Ammonia (R02556, EC 3.5.4.4). Catalysed by adenosine deaminase: ADA; adenosine deaminase CECR1: ADA2.
- Deoxyinosine <=> Hypoxanthine. Deoxyinosine + Orthophosphate <=> Hypoxanthine + 2-Deoxy-D-ribose 1-phosphate (R02748, EC 2.4.2.1). Catalysed by purine-nucleoside phosphorylase: PNP.
- Adenine => 8-Hydroxyadenine. Adenine + NAD+ + H2O <=> 8-Hydroxyadenine + NADH + H+ (R12987, EC 1.17.1.4). Catalysed by xanthine dehydrogenase/oxidase: XDH.
- 8-Hydroxyadenine => 2,8-Dihydroxyadenine. 8-Hydroxyadenine + NAD+ + H2O <=> 2,8-Dihydroxyadenine + NADH + H+ (R12988, EC 1.17.1.4). Catalysed by xanthine dehydrogenase/oxidase: XDH.
- 8-Hydroxyadenine => 2,8-Dihydroxyadenine. 8-Hydroxyadenine + H2O + Oxygen <=> 2,8-Dihydroxyadenine + Hydrogen peroxide (R12990, EC 1.17.3.2). Catalysed by xanthine dehydrogenase/oxidase: XDH.
- Adenine => 8-Hydroxyadenine. Adenine + H2O + Oxygen <=> 8-Hydroxyadenine + Hydrogen peroxide (R12989, EC 1.17.3.2). Catalysed by xanthine dehydrogenase/oxidase: XDH.
- AMP <=> Adenine. AMP + Diphosphate <=> Adenine + 5-Phospho-alpha-D-ribose 1-diphosphate (R00190, EC 2.4.2.7). Catalysed by adenine phosphoribosyltransferase: APRT.
- Adenosine <=> AMP. ATP + Adenosine <=> ADP + AMP (R00185, EC 2.7.1.20). Catalysed by adenosine kinase: ADK (121336163).
- Adenosine <=> Adenine. Adenosine + Orthophosphate <=> Adenine + alpha-D-Ribose 1-phosphate (R01561, EC 2.4.2.1). Catalysed by purine-nucleoside phosphorylase: PNP; purine-nucleoside/S-methyl-5'-thioadenosine phosphorylase / adenosine deaminase: LACC1.
- Xanthine => Xanthosine 5'-phosphate. Xanthosine 5'-phosphate + Diphosphate <=> Xanthine + 5-Phospho-alpha-D-ribose 1-diphosphate (R02142, EC 2.4.2.8). Catalysed by hypoxanthine phosphoribosyltransferase: HPRT1, 121347615.
- Xanthosine 5'-phosphate => Xanthosine. Xanthosine 5'-phosphate + H2O <=> Xanthosine + Orthophosphate (R02719, EC 3.1.3.5). Catalysed by 5'-nucleotidase: NT5M, NT5C, 121341531, NT5C2, NT5C1A, 121344750, 121346822; 5'-nucleotidase: NT5E.
- Xanthosine <=> Xanthine. Xanthosine + Orthophosphate <=> Xanthine + alpha-D-Ribose 1-phosphate (R02297, EC 2.4.2.1). Catalysed by purine-nucleoside phosphorylase: PNP.
- ADP => AMP. ADP + H2O <=> AMP + Orthophosphate (R00122, EC 3.6.1.5). Catalysed by apyrase: ENTPD8 (121336903), 121336905, 121336971, ENTPD3 (121337629), ENTPD1 (121341855).
- P1,P4-Bis(5'-adenosyl)tetraphosphate => ATP. P1,P4-Bis(5'-adenosyl)tetraphosphate + H2O <=> ATP + AMP (R00184, EC 3.6.1.17). Catalysed by bis(5'-nucleosidyl)-tetraphosphatase: NUDT2 (121345269).
- ATP => ADP. ATP + H2O <=> ADP + Orthophosphate (R00086, EC 3.6.1.15, 3.6.1.5, 3.6.1.-). Catalysed by adenosinetriphosphatase: ENTPD2 (121336902); apyrase: ENTPD8, 121336905, 121336971, ENTPD3, ENTPD1; nucleoside-triphosphatase: NTPCR (121333088).
- ATP => AMP. ATP + H2O <=> AMP + Diphosphate (R00087, EC 3.6.1.9). Catalysed by ectonucleotide pyrophosphatase/phosphodiesterase family member 1/3: ENPP1 (121346187), ENPP3 (121346188).
- ATP => 3',5'-Cyclic AMP. ATP <=> 3',5'-Cyclic AMP + Diphosphate (R00089, EC 4.6.1.1). Catalysed by adenylate cyclase 1: ADCY1 (121333301); adenylate cyclase 2: ADCY2 (121339726); adenylate cyclase 5: ADCY5 (121337991); adenylate cyclase 6: ADCY6 (121334293); adenylate cyclase 7: ADCY7 (121333986); adenylate cyclase 8: ADCY8 (121337449); adenylate cyclase 9: ADCY9 (121338477).
- 3',5'-Cyclic AMP => AMP. 3',5'-Cyclic AMP + H2O <=> AMP (R00191, EC 3.1.4.17, 3.1.4.53). Catalysed by cAMP-specific phosphodiesterase 4: PDE4D (121341225), PDE4B (121344899), 121347253; cGMP-inhibited 3',5'-cyclic phosphodiesterase B: PDE3B (121341478); dual 3',5'-cyclic-AMP and -GMP phosphodiesterase 11: PDE11A (121335404); calcium/calmodulin-dependent 3',5'-cyclic nucleotide phosphodiesterase: PDE1B (121333726), PDE1A (121335513); cGMP-dependent 3',5'-cyclic phosphodiesterase: PDE2A (121345428); high affinity cAMP-specific 3',5'-cyclic phosphodiesterase 7: PDE7A (121340125), PDE7B (121346057); high affinity cAMP-specific and IBMX-insensitive 3',5'-cyclic phosphodiesterase 8: PDE8B (121341263), PDE8A (121343580); cAMP and cAMP-inhibited cGMP 3',5'-cyclic phosphodiesterase 10: PDE10A (121332586); cGMP-inhibited 3',5'-cyclic phosphodiesterase A: PDE3A (121332947).
- GMP => IMP. IMP + Ammonia + NADP+ <=> GMP + NADPH + H+ (R01134, EC 1.7.1.7). Catalysed by GMP reductase: GMPR (121340446).
- Guanine => GMP. GMP + Diphosphate <=> Guanine + 5-Phospho-alpha-D-ribose 1-diphosphate (R01229, EC 2.4.2.8). Catalysed by hypoxanthine phosphoribosyltransferase: HPRT1, 121347615.
- GDP => GMP. GDP + H2O <=> GMP + Orthophosphate (R00328, EC 3.6.1.5, 3.6.1.6). Catalysed by apyrase: ENTPD8, 121336905, 121336971, ENTPD3, ENTPD1; ectonucleoside triphosphate diphosphohydrolase 5/6: ENTPD5 (121331928), ENTPD6 (121346386); soluble calcium-activated nucleotidase 1: CANT1 (121338236); ectonucleoside triphosphate diphosphohydrolase 4: ENTPD4 (121346763).
- dGTP => dGMP. dGTP + H2O <=> dGMP + Diphosphate (R01855, EC 3.6.1.-). Catalysed by XTP/dITP diphosphohydrolase: ITPA (121344254).
- dGMP <=> Deoxyguanosine. dGMP + H2O <=> Deoxyguanosine + Orthophosphate (R01968, EC 3.1.3.5, 3.1.3.89). Catalysed by 5'-nucleotidase: NT5M, NT5C, 121341531, NT5C2, NT5C1A, 121344750, 121346822; 5'-deoxynucleotidase: HDDC2; 5'-nucleotidase: NT5E.
- Deoxyguanosine <=> dGMP. ATP + Deoxyguanosine <=> ADP + dGMP (R01967, EC 2.7.1.113). Catalysed by deoxycitidine/deoxyadenosine/deoxyguanosine kinase: 121332426, DCK; deoxyguanosine kinase: DGUOK (121339047).
- dGMP <=> dGDP. ATP + dGMP <=> ADP + dGDP (R02090, EC 2.7.4.8). Catalysed by guanylate kinase: GUK1.
- N6-Succino-2-amino-2'-deoxyadenylate => dZMP. N6-Succino-2-amino-2'-deoxyadenylate <=> dZMP + Fumarate (R12851, EC 4.3.2.2). Catalysed by adenylosuccinate lyase: ADSL.
- dZMP => dZDP. dZMP + ATP <=> dZDP + ADP (R12852, EC 2.7.4.8). Catalysed by guanylate kinase: GUK1.
- dZDP => dZTP. dZDP + ATP <=> dZTP + ADP (R12853, EC 2.7.4.6). Catalysed by nucleoside-diphosphate kinase: NME4, NME3, NME6, 121338370, 121338430, NME7.
- Deoxyguanosine <=> Guanine. Deoxyguanosine + Orthophosphate <=> Guanine + 2-Deoxy-D-ribose 1-phosphate (R01969, EC 2.4.2.1). Catalysed by purine-nucleoside phosphorylase: PNP.
- GTP => GDP. GTP + H2O <=> GDP + Orthophosphate (R00335, EC 3.6.1.5). Catalysed by apyrase: ENTPD8, 121336905, 121336971, ENTPD3, ENTPD1.
- GTP => GMP. GTP + H2O <=> GMP + Diphosphate (R00426, EC 3.6.1.9). Catalysed by ectonucleotide pyrophosphatase/phosphodiesterase family member 1/3: ENPP1, ENPP3.
- Guanosine 3'-diphosphate 5'-triphosphate <=> Guanosine 3',5'-bis(diphosphate). Guanosine 3'-diphosphate 5'-triphosphate + H2O <=> Guanosine 3',5'-bis(diphosphate) + Orthophosphate (R03409, EC 3.6.1.11). Catalysed by exopolyphosphatase: PRUNE1 (121335615).
- Guanosine 3',5'-bis(diphosphate) <=> GDP. Guanosine 3',5'-bis(diphosphate) + H2O <=> GDP + Diphosphate (R00336, EC 3.1.7.2). Catalysed by guanosine-3',5'-bis(diphosphate) 3'-pyrophosphohydrolase: HDDC3 (121343691).
- GTP => 3',5'-Cyclic GMP. GTP <=> 3',5'-Cyclic GMP + Diphosphate (R00434, EC 4.6.1.1, 4.6.1.2). Catalysed by adenylate cyclase 1: ADCY1; adenylate cyclase 2: ADCY2; adenylate cyclase 5: ADCY5; adenylate cyclase 6: ADCY6; adenylate cyclase 7: ADCY7; adenylate cyclase 8: ADCY8; adenylate cyclase 9: ADCY9; guanylate cyclase soluble subunit alpha: GUCY1A2 (121341157), GUCY1A1 (121348436); guanylate cyclase soluble subunit beta: 121341127, GUCY1B1 (121348404); heat-stable enterotoxin receptor: GUCY2C (121342383); guanylate cyclase 2D/E: 121340599; guanylate cyclase 2F: GUCY2F (121340967); atrial natriuretic peptide receptor 1: NPR1 (121335662); atrial natriuretic peptide receptor 2: 121333652, NPR2 (121337362).
- 3',5'-Cyclic GMP => GMP. 3',5'-Cyclic GMP + H2O <=> GMP (R01234, EC 3.1.4.17, 3.1.4.35). Catalysed by cGMP-inhibited 3',5'-cyclic phosphodiesterase B: PDE3B; dual 3',5'-cyclic-AMP and -GMP phosphodiesterase 11: PDE11A; calcium/calmodulin-dependent 3',5'-cyclic nucleotide phosphodiesterase: PDE1B, PDE1A; rod cGMP-specific 3',5'-cyclic phosphodiesterase subunit beta: PDE6B (121331484); cone cGMP-specific 3',5'-cyclic phosphodiesterase subunit alpha': PDE6C (121341828); retinal rod rhodopsin-sensitive cGMP 3',5'-cyclic phosphodiesterase subunit delta: PDE6D (121336488); retinal rod rhodopsin-sensitive cGMP 3',5'-cyclic phosphodiesterase subunit gamma: PDE6G (121338365); retinal cone rhodopsin-sensitive cGMP 3',5'-cyclic phosphodiesterase subunit gamma: PDE6H (121335984); high affinity cGMP-specific 3',5'-cyclic phosphodiesterase 9: PDE9A (121333453); cGMP-specific 3',5'-cyclic phosphodiesterase: PDE5A (121332966); cGMP-dependent 3',5'-cyclic phosphodiesterase: PDE2A; cAMP and cAMP-inhibited cGMP 3',5'-cyclic phosphodiesterase 10: PDE10A; cGMP-inhibited 3',5'-cyclic phosphodiesterase A: PDE3A.
- GTP => P1,P4-Bis(5'-guanosyl) tetraphosphate. P1,P4-Bis(5'-guanosyl) tetraphosphate + H2O <=> GTP + GMP (R01232, EC 3.6.1.17). Catalysed by bis(5'-nucleosidyl)-tetraphosphatase: NUDT2.
- P1,P3-Bis(5'-adenosyl) triphosphate => ADP. P1,P3-Bis(5'-adenosyl) triphosphate + H2O <=> ADP + AMP (R00187, EC 3.6.1.29). Catalysed by bis(5'-adenosyl)-triphosphatase: FHIT (121347281); ectonucleotide pyrophosphatase/phosphodiesterase family member 4: ENPP4 (121347480).
- ITP => IDP. ITP + H2O <=> IDP + Orthophosphate (R00719, EC 3.6.1.5). Catalysed by apyrase: ENTPD8, 121336905, 121336971, ENTPD3, ENTPD1.
- IDP <=> ITP. ATP + IDP <=> ADP + ITP (R00722, EC 2.7.4.6). Catalysed by nucleoside-diphosphate kinase: NME4, NME3, NME6, 121338370, 121338430, NME7; adenylate/nucleoside-diphosphate kinase: AK9.
- ITP => IMP. ITP + H2O <=> IMP + Diphosphate (R00720, EC 3.6.1.66). Catalysed by XTP/dITP diphosphohydrolase: ITPA.
- IDP => IMP. IDP + H2O <=> IMP + Orthophosphate (R00961, EC 3.6.1.5, 3.6.1.6). Catalysed by apyrase: ENTPD8, 121336905, 121336971, ENTPD3, ENTPD1; ectonucleoside triphosphate diphosphohydrolase 5/6: ENTPD5, ENTPD6; soluble calcium-activated nucleotidase 1: CANT1; ectonucleoside triphosphate diphosphohydrolase 4: ENTPD4.
- ADP-ribose => D-Ribose 5-phosphate. ADP-ribose + H2O <=> AMP + D-Ribose 5-phosphate (R01054, EC 3.6.1.13, 3.6.1.53). Catalysed by manganese-dependent ADP-ribose/CDP-alcohol diphosphatase: ADPRM (121348142); ADP-ribose diphosphatase / 8-oxo-dGDP phosphatase / ADP-D-ribose pyrophosphorylase: NUDT5 (121340597); ADP-ribose diphosphatase: NUDT9 (121339840).
- alpha-D-Ribose 1-phosphate <=> D-Ribose 5-phosphate (R01057, EC 5.4.2.2, 5.4.2.7). Catalysed by phosphoglucomutase / phosphopentomutase: PGM2 (121335217).
- P1,P4-Bis(5'-xanthosyl) tetraphosphate => XTP. P1,P4-Bis(5'-xanthosyl) tetraphosphate + H2O <=> XTP + Xanthosine 5'-phosphate (R02805, EC 3.6.1.17). Catalysed by bis(5'-nucleosidyl)-tetraphosphatase: NUDT2.
- XTP => Xanthosine 5'-phosphate. XTP + H2O <=> Xanthosine 5'-phosphate + Diphosphate (R02720, EC 3.6.1.66). Catalysed by XTP/dITP diphosphohydrolase: ITPA.
- dIDP <=> dITP. ATP + dIDP <=> ADP + dITP (R03530, EC 2.7.4.6). Catalysed by nucleoside-diphosphate kinase: NME4, NME3, NME6, 121338370, 121338430, NME7; adenylate/nucleoside-diphosphate kinase: AK9.
- dITP => 2'-Deoxyinosine 5'-phosphate. dITP + H2O <=> 2'-Deoxyinosine 5'-phosphate + Diphosphate (R03531, EC 3.6.1.66). Catalysed by XTP/dITP diphosphohydrolase: ITPA.
- Sulfate => Adenylyl sulfate. ATP + Sulfate <=> Diphosphate + Adenylyl sulfate (R00529, EC 2.7.7.4). Catalysed by 3'-phosphoadenosine 5'-phosphosulfate synthase: PAPSS1 (121331403), PAPSS2 (121336102).
- Adenylyl sulfate => 3'-Phosphoadenylyl sulfate. ATP + Adenylyl sulfate <=> ADP + 3'-Phosphoadenylyl sulfate (R00509, EC 2.7.1.25). Catalysed by 3'-phosphoadenosine 5'-phosphosulfate synthase: PAPSS1, PAPSS2.

This pathway is Purine metabolism - Onychostruthus taczanowskii (white-rumped snowfinch).
KEGG pathway otc00230
Class: Metabolism > Nucleotide metabolism

Modules complete in this genome
- Adenine ribonucleotide biosynthesis, IMP => ADP,ATP (M00049)
- Guanine ribonucleotide biosynthesis, IMP => GDP,GTP (M00050)
- Deoxyribonucleotide biosynthesis, ADP/GDP/CDP/UDP => dATP/dGTP/dCTP/dUTP (M00053)
- PRPP biosynthesis, ribose-5P => PRPP (M00005)
- Guanine ribonucleotide degradation, GMP => Urate (M00959)
- Adenine ribonucleotide degradation, AMP => Urate (M00958)
